Glycolysis in Streptomyces scopuliridis RB72

Class: Carbohydrate degradation. Proteins placed by automatic annotation (unreviewed entries).

Sub-pathway: D-glyceraldehyde 3-phosphate and glycerone phosphate from D-glucose
Step 2 of 4: glucose-6-phosphate isomerase (EC 5.3.1.9). Genes: pgi (Y717_25475, A0A2T7TCR2)
  alpha-D-glucose 6-phosphate = beta-D-fructose 6-phosphate [RHEA:11816]
Step 3 of 4: diphosphate--fructose-6-phosphate 1-phosphotransferase (EC 2.7.1.90). Genes: pfp (Y717_03655, A0A2T7SQI8)
  beta-D-fructose 6-phosphate + diphosphate = beta-D-fructose 1,6-bisphosphate + phosphate + H(+) [RHEA:13613]
Step 3 of 4: 6-phosphofructokinase (EC 2.7.1.11). Genes: pfkA (Y717_05780, A0A2T7TAT8), pfkA (Y717_19115, A0A2T7TE05)
  beta-D-fructose 6-phosphate + ATP = beta-D-fructose 1,6-bisphosphate + ADP + H(+) [RHEA:16109]
Step 4 of 4: fructose-bisphosphate aldolase (EC 4.1.2.13). Genes: Y717_20455 (A0A2T7SYF3)
  beta-D-fructose 1,6-bisphosphate = D-glyceraldehyde 3-phosphate + dihydroxyacetone phosphate [RHEA:14729]

Sub-pathway: D-glyceraldehyde 3-phosphate from glycerone phosphate
Step 1 of 1: triose-phosphate isomerase (EC 5.3.1.1). Genes: tpiA (Y717_25495, A0A2T7TCQ5)
  D-glyceraldehyde 3-phosphate = dihydroxyacetone phosphate [RHEA:18585]

Sub-pathway: pyruvate from D-glyceraldehyde 3-phosphate
Step 2 of 5: phosphoglycerate kinase (EC 2.7.2.3). Genes: pgk (Y717_25500, A0A2T7TCW3)
  (2R)-3-phosphoglycerate + ATP = (2R)-3-phospho-glyceroyl phosphate + ADP [RHEA:14801]
Step 3 of 5: phosphoglycerate mutase (2,3-diphosphoglycerate-dependent) (EC 5.4.2.11); phosphoglycerate mutase (2,3-diphosphoglycerate-independent) (EC 5.4.2.12). Genes: gpmA (Y717_00375, A0A2T7TGD0)
  (2R)-2-phosphoglycerate = (2R)-3-phosphoglycerate [RHEA:15901]
Step 4 of 5: phosphopyruvate hydratase (EC 4.2.1.11). Genes: eno (Y717_18770, A0A2T7TE30)
  (2R)-2-phosphoglycerate = phosphoenolpyruvate + H2O [RHEA:10164]
Step 5 of 5: pyruvate kinase (EC 2.7.1.40). Genes: Y717_01950 (A0A2T7SR79), Y717_05765 (A0A2T7TB13)
  pyruvate + ATP = phosphoenolpyruvate + ADP + H(+) [RHEA:18157]
